Pathway: Calcium signaling pathway - Myotis davidii (David's myotis)
KEGG pathway myd04020
Organism: Myotis davidii (David's myotis) (Eukaryotes > Animals > Mammals > Chiroptera)
Genes are placed on KEGG's reference pathway by orthology. The organism may not use every step.
Class: Environmental Information Processing > Signal transduction

Ca2+ that enters the cell from the outside is a principal source of signal Ca2+. Entry of Ca2+ is driven by the presence of a large electrochemical gradient across the plasma membrane. Cells use this external source of signal Ca2+ by activating various entry channels with widely different properties. The voltage-operated channels (VOCs) are found in excitable cells and generate the rapid Ca2+ fluxes that control fast cellular processes. There are many other Ca2+-entry channels, such as the receptor-operated channels (ROCs), for example the NMDA (N-methyl-D-aspartate) receptors (NMDARs) that respond to glutamate. There also are second-messenger-operated channels (SMOCs) and store-operated channels (SOCs). The other principal source of Ca2+ for signalling is the internal stores that are located primarily in the endoplasmic/sarcoplasmic reticulum (ER/SR), in which inositol-1,4,5-trisphosphate receptors (IP3Rs) or ryanodine receptors (RYRs) regulate the release of Ca2+. The principal activator of these channels is Ca2+ itself and this process of Ca2+-induced Ca2+ release is central to the mechanism of Ca2+ signalling. Various second messengers or modulators also control the release of Ca2+. IP3, which is generated by pathways using different isoforms of phospholipase C (PLCbeta, delta, epsilon, gamma and zeta), regulates the IP3Rs. Cyclic ADP-ribose (cADPR) releases Ca2+ via RYRs. Nicotinic acid adenine dinucleotide phosphate (NAADP) may activate a distinct Ca2+ release mechanism on separate acidic Ca2+ stores. Ca2+ release via the NAADP-sensitive mechanism may also feedback onto either RYRs or IP3Rs. cADPR and NAADP are generated by CD38. This enzyme might be sensitive to the cellular metabolism, as ATP and NADH inhibit it. The influx of Ca2+ from the environment or release from internal stores causes a very rapid and dramatic increase in cytoplasmic calcium concentration, which has been widely exploited for signal transduction. Some proteins, such as troponin C (TnC) involved in muscle contraction, directly bind to and sense Ca2+. However, in other cases Ca2+ is sensed through intermediate calcium sensors such as calmodulin (CALM).

[Interactions and regulation (reference wiring, genes placed by orthology)]
* SLC8A2 group (SLC8A2, SLC8A3, SLC8A1, 102766425 [SLC8A]) is linked to Sodium cation and Calcium cation (relation type not given).
* Calcium cation is linked to PLCD4/PLCD3/PLCD1 and MCU (relation type not given).
* PLCD4/PLCD3/PLCD1 is linked to ITPR1/ITPR3 via D-myo-Inositol 1,4,5-trisphosphate.
* PLCD4/PLCD3/PLCD1 is linked to PRKCA/PRKCB/PRKCG via Diacylglycerol.
* ITPR1/ITPR3 is linked to Calcium cation (relation type not given).
* PRKCA/PRKCB/PRKCG is linked to Calcium cation (relation type not given).
* CHRM1 group (CHRM1, CHRM3, CHRM5, ADRB2, DRD1, HRH2, HTR4, HTR5A, HTR6, HTR7, ADORA2A, ADORA2B, DRD5) activates GNAL/102774843 [GNAS]/102775507 [GNAS].
* GNAL/102774843 [GNAS]/102775507 [GNAS] activates ADCY1 group (ADCY1, ADCY2, ADCY3, ADCY4, ADCY7, ADCY8, ADCY9).
* ADCY1 group is linked to PRKACA/PRKACB/102759840 [PKA] via 3',5'-Cyclic AMP.
* PRKACA/PRKACB/102759840 [PKA] inhibits PLN by phosphorylation.
* PLN inhibits ATP2A2/ATP2A1/ATP2A3.
* ATP2A2/ATP2A1/ATP2A3 is linked to Calcium cation (relation type not given).
* ATP2B1 group (ATP2B1, ATP2B4, ATP2B2, ATP2B3) is linked to Calcium cation (relation type not given).
* STIM2 activates ORAI1/ORAI2/ORAI3.
* ORAI1/ORAI2/ORAI3 is linked to Calcium cation (relation type not given).
* SLN/MRLN/ERLN inhibits ATP2A2/ATP2A1/ATP2A3.
* The complex of VDAC1/VDAC2/VDAC3 + PPIF + SLC25A5 group (SLC25A5, SLC25A31, SLC25A4, 102751515 [SLC25A4S], 102765845 [SLC25A4S], 102766843 [SLC25A4S], 102768741 [SLC25A4S]) is linked to Calcium cation (relation type not given).
* TNNC1/TNNC2/102770648 [TNNC2] is linked to Calcium cation (relation type not given).
* CACNA1C group (CACNA1C, CACNA1D, CACNA1F, CACNA1S) is linked to Calcium cation (relation type not given).
* CACNA1C group activates RYR1/RYR2/RYR3.
* RYR1/RYR2/RYR3 is linked to Calcium cation (relation type not given).
* CACNA1A/CACNA1B/CACNA1E is linked to Calcium cation (relation type not given).
* CACNA1G/CACNA1I is linked to Calcium cation (relation type not given).
* CHRNA7 group (CHRNA7, GRIN1, GRIN2A, GRIN2B, GRIN2C, GRIN2D, GRIN3A, GRIN3B, P2RX1, P2RX2, P2RX3, P2RX4, P2RX5, P2RX6, P2RX7) is linked to Calcium cation (relation type not given).
* HRC binds TRDN.
* HRC binds ATP2A2/ATP2A1/ATP2A3.
* PHKG2 group (PHKG2, PHKG1, PHKA1, PHKA2, PHKB) binds CALM1 group (CALM1, CALML4, CALM2, CALM3, CALML6, CALML3, CALML5, 102764405 [CALM]).
* CALM1 group activates MYLK2/MYLK/MYLK4, PDE1B/PDE1C/PDE1A and ADCY1/ADCY3/ADCY8.
* CALM1 group is linked to Calcium cation (relation type not given).
* CALM1 group binds NOS1/NOS2/NOS3.
* PPP3CC group (PPP3CC, PPP3CB, PPP3CA, PPP3R2, PPP3R1) binds CALM1 group.
* PPP3CC group activates NFATC1 group (NFATC1, NFATC2, NFATC3, NFATC4) and TFEB by dephosphorylation.
* CAMK1D group (CAMK1D, CAMK1, CAMK1G, CAMK2A, CAMK2D, CAMK2G, CAMK4) binds CALM1 group.
* EGF group (EGF, TGFA, PDGFA, PDGFB, PDGFC, PDGFD, FGF1, FGF2, FGF18, FGF9, FGF22, FGF6, FGF17, FGF3, FGF7, FGF8, FGF10, FGF16, FGF5, FGF21, VEGFA, VEGFB, VEGFD, VEGFC, NGF, HGF, MST1, GDNF) activates EGFR group (EGFR, ERBB2, ERBB3, ERBB4, PDGFRA, PDGFRB, FGFR1, FGFR2, FGFR4, FLT1, FLT4, KDR, NTRK1, NTRK2, NTRK3, MST1R, RET, 102755891 [FLT1], 102753524 [MET]).
* EGFR group activates PLCG1/PLCG2.
* PLCG1/PLCG2 is linked to ITPR1/ITPR3 via D-myo-Inositol 1,4,5-trisphosphate.
* PLCG1/PLCG2 is linked to PRKCA/PRKCB/PRKCG via Diacylglycerol.
* F2R group (F2R, BDKRB1, BDKRB2, CHRM1, CHRM2, CHRM3, ADRA1A, ADRA1B, ADRA1D, HRH1, HTR2B, HTR2A, HTR2C, AGTR1, GRPR, CCKAR, CCKBR, CXCR4, EDNRA, EDNRB, NTSR1, TACR1, TACR2, TACR3, AVPR1A, AVPR1B, OXTR, LHCGR, PTGER3, PTGFR, TBXA2R, PTAFR, TRHR, LTB4R2, CYSLTR1, CYSLTR2, GRM5, 102757521 [HTR2]) activates GNAQ group (GNAQ, GNA11, GNA14, GNA15).
* GNAQ group activates PLCB1 group (PLCB1, PLCB4, PLCB3, PLCB2).
* PLCB1 group is linked to ITPR1/ITPR3 via D-myo-Inositol 1,4,5-trisphosphate.
* PLCB1 group is linked to PRKCA/PRKCB/PRKCG via Diacylglycerol.
* 107184444 [TRAV]/102759035 [TRBV] activates PLCG1/PLCG2.
* 102754308 [IGH]/107181583 [IGH]/107182802 [IGH] activates PLCG1/PLCG2.
* PLCE1 is linked to ITPR1/ITPR3 via D-myo-Inositol 1,4,5-trisphosphate.
* PLCE1 is linked to PRKCA/PRKCB/PRKCG via Diacylglycerol.
* PLCE1 is linked to 3',5'-Cyclic AMP (relation type not given).
* PLCZ1 is linked to ITPR1/ITPR3 via D-myo-Inositol 1,4,5-trisphosphate.
* PLCZ1 is linked to PRKCA/PRKCB/PRKCG via Diacylglycerol.
* CASQ1/CASQ2 binds the complex of TRDN + ASPH + RYR1/RYR2/RYR3.
* PTK2B is linked to Calcium cation (relation type not given).
* CD38 is linked to RYR1/RYR2/RYR3 via Cyclic ADP-ribose.
* CD38 is linked to ATP and NADH (relation type not given).
* CD38 is linked to TPCN1/TPCN2 via Nicotinic acid adenine dinucleotide phosphate.
* TPCN1/TPCN2 is linked to Calcium cation (relation type not given).
* SPHK1/SPHK2 is linked to Sphingosine 1-phosphate (relation type not given).
* 1-Phosphatidyl-1D-myo-inositol 3,5-bisphosphate is linked to TPCN1/TPCN2 and MCOLN1/MCOLN2/MCOLN3 (relation type not given).
* MCOLN1/MCOLN2/MCOLN3 is linked to Calcium cation (relation type not given).
* ITPKA/ITPKC/ITPKB is linked to Calcium cation (relation type not given).

[Genes]
* PHKG2 (102751284): phosphorylase kinase catalytic subunit gamma 2 [K00871; EC 2.7.11.19]
* MCOLN1 (102751294): mucolipin 1 [K04992]
* CACNA1I (102751301): calcium voltage-gated channel subunit alpha1 I [K04856]
* VDAC2 (102751339): voltage dependent anion channel 2 [K15040]
* P2RX7 (102751346): purinergic receptor P2X 7 [K05220]
* CYSLTR1 (102751362): cysteinyl leukotriene receptor 1 [K04322]
* EDNRB (102751405): endothelin receptor type B [K04198]
* LTB4R2 (102751497): leukotriene B4 receptor 2 [K04297]
* 102751515: ADP/ATP translocase 2 [K05863]
* PLCB1 (102751685): phospholipase C beta 1 [K05858; EC 3.1.4.11]
* GRIN1 (102751770): glutamate ionotropic receptor NMDA type subunit 1 [K05208]
* FGF18 (102751896): fibroblast growth factor 18 [K04358]
* EDNRA (102751908): endothelin receptor type A [K04197]
* PLCB4 (102751959): phospholipase C beta 4 [K05858; EC 3.1.4.11]
* ATP2A2 (102752108): ATPase sarcoplasmic/endoplasmic reticulum Ca2+ transporting 2 [K05853; EC 7.2.2.10]
* ERLN (102752664): small integral membrane protein 6 [K26468]
* PDGFB (102752730): platelet derived growth factor subunit B [K17386]
* PLCZ1 (102752787): phospholipase C zeta 1 [K05861; EC 3.1.4.11]
* P2RX4 (102753054): purinergic receptor P2X 4 [K05218]
* LHCGR (102753207): luteinizing hormone/choriogonadotropin receptor [K04248]
* CXCR4 (102753258): C-X-C motif chemokine receptor 4 [K04189]
* FGF9 (102753348): fibroblast growth factor 9 [K04358]
* AVPR1B (102753446): arginine vasopressin receptor 1B [K04227]
* 102753524: hepatocyte growth factor receptor [K05099; EC 2.7.10.1]
* MCOLN2 (102753649): mucolipin 2 [K04993]
* PPP3CC (102753757): protein phosphatase 3 catalytic subunit gamma [K04348; EC 3.1.3.16]
* AVPR1A (102753789): arginine vasopressin receptor 1A [K04226]
* CACNA1C (102753812): calcium voltage-gated channel subunit alpha1 C [K04850]
* P2RX1 (102753864): purinergic receptor P2X 1 [K05215]
* FGF22 (102754068): fibroblast growth factor 22 [K04358]
* 102754308: putative V-set and immunoglobulin domain-containing-like protein IGHV4OR15-8 [K06856]
* OXTR (102754403): oxytocin receptor [K04229]
* PLCE1 (102754476): phospholipase C epsilon 1 [K05860; EC 3.1.4.11]
* PPP3CB (102754623): protein phosphatase 3 catalytic subunit beta [K04348; EC 3.1.3.16]
* P2RX5 (102754625): purinergic receptor P2X 5 [K05219]
* CALM1 (102754756): calmodulin 1 [K02183]
* CHRM1 (102754848): cholinergic receptor muscarinic 1 [K04129]
* FGF6 (102754856): fibroblast growth factor 6 [K04358]
* TFEB (102754870): transcription factor EB [K15590]
* CALML4 (102755062): calmodulin like 4 [K02183]
* PLCB3 (102755123): phospholipase C beta 3 [K05858; EC 3.1.4.11]
* FGF17 (102755169): fibroblast growth factor 17 [K04358]
* MYLK2 (102755283): myosin light chain kinase 2 [K00907; EC 2.7.11.18]
* ITPR1 (102755292): inositol 1,4,5-trisphosphate receptor type 1 [K04958]
* VEGFB (102755405): vascular endothelial growth factor B [K16858]
* PPP3CA (102755500): protein phosphatase 3 catalytic subunit alpha [K04348; EC 3.1.3.16]
* NTRK2 (102755544): neurotrophic receptor tyrosine kinase 2 [K04360; EC 2.7.10.1]
* SLC8A2 (102755776): solute carrier family 8 member A2 [K05849]
* 102755891: vascular endothelial growth factor receptor kdr-like [K05096; EC 2.7.10.1]
* ITPKA (102756011): inositol-trisphosphate 3-kinase A [K00911; EC 2.7.1.127]
* PRKCG (102756030): protein kinase C gamma [K19663; EC 2.7.11.13]
* CAMK1D (102756176): calcium/calmodulin dependent protein kinase ID [K08794; EC 2.7.11.17]
* CALM2 (102756281): calmodulin 2 [K02183]
* SLC25A5 (102756290): solute carrier family 25 member 5 [K05863]
* PTK2B (102756394): protein tyrosine kinase 2 beta [K05871; EC 2.7.10.2]
* PLCG1 (102756475): phospholipase C gamma 1 [K01116; EC 3.1.4.11]
* FLT4 (102756633): fms related tyrosine kinase 4 [K05097; EC 2.7.10.1]
* CACNA1B (102756826): calcium voltage-gated channel subunit alpha1 B [K04849]
* CASQ1 (102756995): calsequestrin 1 [K23468]
* PRKCB (102757004): protein kinase C beta [K19662; EC 2.7.11.13]
* ADCY3 (102757252): adenylate cyclase 3 [K08043; EC 4.6.1.1]
* FGF3 (102757267): fibroblast growth factor 3 [K04358]
* 102757521: 5-hydroxytryptamine receptor 2C-like [K04157]
* GRIN3B (102757712): glutamate ionotropic receptor NMDA type subunit 3B [K05214]
* HTR4 (102757718): 5-hydroxytryptamine receptor 4 [K04160]
* PDE1B (102757771): phosphodiesterase 1B [K13755; EC 3.1.4.17]
* TBXA2R (102757854): thromboxane A2 receptor [K04264]
* EGF (102758044): epidermal growth factor [K04357]
* ATP2B1 (102758321): ATPase plasma membrane Ca2+ transporting 1 [K05850; EC 7.2.2.10]
* TPCN2 (102758401): two pore segment channel 2 [K14077]
* ADRB2 (102758663): adrenoceptor beta 2 [K04142]
* SLC8A3 (102758739): solute carrier family 8 member A3 [K05849]
* VDAC1 (102758773): voltage dependent anion channel 1 [K05862]
* PLCD4 (102758829): phospholipase C delta 4 [K05857; EC 3.1.4.11]
* BDKRB1 (102759019): bradykinin receptor B1 [K03915]
* 102759035: T-cell receptor beta chain V region [K10785]
* ITPKC (102759084): inositol-trisphosphate 3-kinase C [K00911; EC 2.7.1.127]
* CD38 (102759158): CD38 molecule [K01242; EC 3.2.2.6, 2.4.99.20]
* ATP2A1 (102759159): ATPase sarcoplasmic/endoplasmic reticulum Ca2+ transporting 1 [K05853; EC 7.2.2.10]
* FGFR1 (102759202): fibroblast growth factor receptor 1 [K04362; EC 2.7.10.1]
* MYLK (102759237): myosin light chain kinase [K00907; EC 2.7.11.18]
* GRIN2B (102759239): glutamate ionotropic receptor NMDA type subunit 2B [K05210]
* BDKRB2 (102759299): bradykinin receptor B2 [K03916]
* ATP2A3 (102759459): ATPase sarcoplasmic/endoplasmic reticulum Ca2+ transporting 3 [K05853; EC 7.2.2.10]
* GNAL (102759466): G protein subunit alpha L [K04633]
* FGFR4 (102759469): fibroblast growth factor receptor 4 [K05095; EC 2.7.10.1]
* SLC8A1 (102759624): solute carrier family 8 member A1 [K05849]
* ADORA2A (102759680): adenosine A2a receptor [K04266]
* 102759840: cGMP-dependent protein kinase 1 [K04345; EC 2.7.11.11]
* MCOLN3 (102759917): mucolipin 3 [K04994]
* ADCY1 (102759978): adenylate cyclase 1 [K08041; EC 4.6.1.1]
* PTGFR (102760007): prostaglandin F receptor [K04262]
* P2RX6 (102760075): purinergic receptor P2X 6 [K05221]
* PLCD3 (102760213): phospholipase C delta 3 [K05857; EC 3.1.4.11]
* PHKG1 (102760309): phosphorylase kinase catalytic subunit gamma 1 [K00871; EC 2.7.11.19]
* ADCY9 (102760324): adenylate cyclase 9 [K08049; EC 4.6.1.1]
* CAMK1 (102760326): calcium/calmodulin dependent protein kinase I [K08794; EC 2.7.11.17]
* PLCD1 (102760355): phospholipase C delta 1 [K05857; EC 3.1.4.11]
* CACNA1S (102760374): calcium voltage-gated channel subunit alpha1 S [K04857]
* FLT1 (102760394): fms related tyrosine kinase 1 [K05096; EC 2.7.10.1]
* FGF7 (102760407): fibroblast growth factor 7 [K04358]
* PLCB2 (102760520): phospholipase C beta 2 [K05858; EC 3.1.4.11]
* GNA14 (102760560): G protein subunit alpha 14 [K04636]
* PPP3R2 (102760712): protein phosphatase 3 regulatory subunit B, beta [K06268]
* KDR (102760801): kinase insert domain receptor [K05098; EC 2.7.10.1]
* GNAQ (102760847): G protein subunit alpha q [K04634]
* TACR3 (102760908): tachykinin receptor 3 [K04224]
* GRIN3A (102760999): glutamate ionotropic receptor NMDA type subunit 3A [K05213]
* NTRK3 (102761142): neurotrophic receptor tyrosine kinase 3 [K05101; EC 2.7.10.1]
* HTR7 (102761261): 5-hydroxytryptamine receptor 7 [K04163]
* CAMK4 (102761359): calcium/calmodulin dependent protein kinase IV [K05869; EC 2.7.11.17]
* SLC25A31 (102761396): solute carrier family 25 member 31 [K05863]
* CACNA1D (102761441): calcium voltage-gated channel subunit alpha1 D [K04851]
* GRPR (102761547): gastrin releasing peptide receptor [K04169]
* TPCN1 (102761700): two pore segment channel 1 [K16896]
* PDGFRA (102761943): platelet derived growth factor receptor alpha [K04363; EC 2.7.10.1]
* HTR2B (102761959): 5-hydroxytryptamine receptor 2B [K04157]
* HTR2A (102762407): 5-hydroxytryptamine receptor 2A [K04157]
* SPHK1 (102762504): sphingosine kinase 1 [K04718; EC 2.7.1.91]
* ADCY4 (102762536): adenylate cyclase 4 [K08044; EC 4.6.1.1]
* PDGFA (102762551): platelet derived growth factor subunit A [K04359]
* PPIF (102762771): peptidylprolyl isomerase F [K09565; EC 5.2.1.8]
* FGF2 (102762815): fibroblast growth factor 2 [K18497]
* CASQ2 (102762816): calsequestrin 2 [K23445]
* DRD1 (102762916): dopamine receptor D1 [K04144]
* NFATC2 (102762996): nuclear factor of activated T-cells 2 [K17332]
* GRM5 (102763091): glutamate metabotropic receptor 5 [K04604]
* NFATC1 (102763205): nuclear factor of activated T-cells 1 [K04446]
* TNNC1 (102763246): troponin C1, slow skeletal and cardiac type [K05865]
* P2RX3 (102763269): purinergic receptor P2X 3 [K05217]
* FGFR2 (102763283): fibroblast growth factor receptor 2 [K05093; EC 2.7.10.1]
* PHKA1 (102763314): phosphorylase kinase regulatory subunit alpha 1 [K07190]
* PTGER3 (102763461): prostaglandin E receptor 3 [K04260]
* HRH2 (102763510): histamine receptor H2 [K04150]
* RYR1 (102763591): ryanodine receptor 1 [K04961]
* NOS1 (102763635): nitric oxide synthase 1 [K13240; EC 1.14.13.39]
* ADCY7 (102764043): adenylate cyclase 7 [K08047; EC 4.6.1.1]
* FGF8 (102764131): fibroblast growth factor 8 [K04358]
* PDGFRB (102764172): platelet derived growth factor receptor beta [K05089; EC 2.7.10.1]
* VEGFD (102764314): vascular endothelial growth factor D [K05449]
* NOS3 (102764374): nitric oxide synthase 3 [K13242; EC 1.14.13.39]
* 102764405: calmodulin-like [K02183]
* CHRNA7 (102764475): neuronal acetylcholine receptor subunit alpha-7 [K04809]
* ATP2B4 (102764572): ATPase plasma membrane Ca2+ transporting 4 [K05850; EC 7.2.2.10]
* ITPR3 (102764661): inositol 1,4,5-trisphosphate receptor type 3 [K04960]
* CAMK2A (102764742): calcium/calmodulin dependent protein kinase II alpha [K04515; EC 2.7.11.17]
* RYR3 (102764809): ryanodine receptor 3 [K04963]
* TACR1 (102764856): tachykinin receptor 1 [K04222]
* CYSLTR2 (102765206): cysteinyl leukotriene receptor 2 [K04323]
* NFATC3 (102765232): nuclear factor of activated T-cells 3 [K17333]
* GRIN2D (102765234): glutamate ionotropic receptor NMDA type subunit 2D [K05212]
* MYLK4 (102765242): myosin light chain kinase family member 4 [K00907; EC 2.7.11.18]
* SLN (102765402): sarcolipin [K22642]
* HRC (102765406): histidine rich calcium binding protein [K23450]
* RYR2 (102765493): ryanodine receptor 2 [K04962]
* PRKCA (102765661): protein kinase C alpha [K02677; EC 2.7.11.13]
* ERBB4 (102765674): erb-b2 receptor tyrosine kinase 4 [K05085; EC 2.7.10.1]
* CAMK2D (102765684): calcium/calmodulin dependent protein kinase II delta [K04515; EC 2.7.11.17]
* ADCY8 (102765722): adenylate cyclase 8 [K08048; EC 4.6.1.1]
* NTRK1 (102765751): neurotrophic receptor tyrosine kinase 1 [K03176; EC 2.7.10.1]
* 102765845: ADP/ATP translocase 3-like [K05863]
* CHRM5 (102765864): cholinergic receptor muscarinic 5 [K04133]
* HGF (102765945): hepatocyte growth factor [K05460]
* HTR5A (102766087): 5-hydroxytryptamine receptor 5A [K04161]
* PDGFC (102766117): platelet derived growth factor C [K05450]
* FGF10 (102766184): fibroblast growth factor 10 [K04358]
* RET (102766212): ret proto-oncogene [K05126; EC 2.7.10.1]
* TACR2 (102766244): tachykinin receptor 2 [K04223]
* CACNA1E (102766294): calcium voltage-gated channel subunit alpha1 E [K04852]
* PLN (102766422): phospholamban [K05852]
* 102766425: sodium/calcium exchanger 1 [K05849]
* FGF1 (102766495): fibroblast growth factor 1 [K18496]
* SPHK2 (102766668): sphingosine kinase 2 [K04718; EC 2.7.1.91]
* ADRA1D (102766711): adrenoceptor alpha 1D [K04137]
* ATP2B2 (102766714): ATPase plasma membrane Ca2+ transporting 2 [K05850; EC 7.2.2.10]
* 102766843: ADP/ATP translocase 3 [K05863]
* ADRA1A (102767266): adrenoceptor alpha 1A [K04135]
* PDE1C (102767547): phosphodiesterase 1C [K13755; EC 3.1.4.17]
* TRHR (102767629): thyrotropin releasing hormone receptor [K04282]
* PHKA2 (102767683): phosphorylase kinase regulatory subunit alpha 2 [K07190]
* GDNF (102767860): glial cell derived neurotrophic factor [K05452]
* ATP2B3 (102767971): ATPase plasma membrane Ca2+ transporting 3 [K05850; EC 7.2.2.10]
* NOS2 (102768087): nitric oxide synthase 2 [K13241; EC 1.14.13.39]
* PHKB (102768534): phosphorylase kinase regulatory subunit beta [K07190]
* ORAI2 (102768674): ORAI calcium release-activated calcium modulator 2 [K16057]
* 102768741: ADP/ATP translocase 2-like [K05863]
* FGF21 (102768942): fibroblast growth factor 21 [K22429]
* CCKBR (102768943): cholecystokinin B receptor [K04195]
* TGFA (102768972): transforming growth factor alpha [K08774]
* HRH1 (102768992): histamine receptor H1 [K04149]
* NGF (102769020): nerve growth factor [K02582]
* ASPH (102769038): aspartate beta-hydroxylase [K00476; EC 1.14.11.16]
* MST1 (102769047): macrophage stimulating 1 [K23441]
* MCU (102769306): mitochondrial calcium uniporter [K20858]
* FGF16 (102769456): fibroblast growth factor 16 [K04358]
* FGF5 (102769868): fibroblast growth factor 5 [K04358]
* P2RX2 (102770010): purinergic receptor P2X 2 [K05216]
* HTR6 (102770487): 5-hydroxytryptamine receptor 6 [K04162]
* VEGFC (102770606): vascular endothelial growth factor C [K05449]
* 102770648: troponin C, skeletal muscle [K12042]
* MST1R (102770791): macrophage stimulating 1 receptor [K05100; EC 2.7.10.1]
* F2R (102770826): coagulation factor II thrombin receptor [K03914]
* HTR2C (102770864): 5-hydroxytryptamine receptor 2C [K04157]
* ERBB2 (102771013): erb-b2 receptor tyrosine kinase 2 [K05083; EC 2.7.10.1]
* CACNA1G (102771111): calcium voltage-gated channel subunit alpha1 G [K04854]
* CACNA1A (102771143): calcium voltage-gated channel subunit alpha1 A [K04344]
* TRDN (102771226): triadin [K23449]
* GRIN2A (102771313): glutamate ionotropic receptor NMDA type subunit 2A [K05209]
* CACNA1F (102771414): calcium voltage-gated channel subunit alpha1 F [K04853]
* GNA15 (102771474): G protein subunit alpha 15 [K04637]
* DRD5 (102771834): dopamine receptor D5 [K05840]
* GNA11 (102771954): G protein subunit alpha 11 [K04635]
* VEGFA (102771975): vascular endothelial growth factor A [K05448]
* CALM3 (102772033): calmodulin 3 [K02183]
* ITPKB (102772061): inositol-trisphosphate 3-kinase B [K00911; EC 2.7.1.127]
* PRKACA (102772218): protein kinase cAMP-activated catalytic subunit alpha [K04345; EC 2.7.11.11]
* PDE1A (102772289): phosphodiesterase 1A [K13755; EC 3.1.4.17]
* STIM2 (102772514): stromal interaction molecule 2 [K18196]
* AGTR1 (102772519): angiotensin II receptor type 1 [K04166]
* CALML6 (102772521): calmodulin like 6 [K02183]
* TNNC2 (102772529): troponin C2, fast skeletal type [K12042]
* PDGFD (102772727): platelet derived growth factor D [K05450]
* CHRM3 (102772769): cholinergic receptor muscarinic 3 [K04131]
* CCKAR (102772804): cholecystokinin A receptor [K04194]
* CALML3 (102772812): calmodulin like 3 [K02183]
* VDAC3 (102772876): voltage dependent anion channel 3 [K15041]
* ADRA1B (102772976): adrenoceptor alpha 1B [K04136]
* CAMK2G (102773049): calcium/calmodulin dependent protein kinase II gamma [K04515; EC 2.7.11.17]
* CAMK1G (102773078): calcium/calmodulin dependent protein kinase IG [K08794; EC 2.7.11.17]
* CALML5 (102773102): calmodulin like 5 [K02183]
* PLCG2 (102773476): phospholipase C gamma 2 [K05859; EC 3.1.4.11]
* ADORA2B (102773620): adenosine A2b receptor [K04267]
* NTSR1 (102773654): neurotensin receptor 1 [K04211]
* PRKACB (102773780): protein kinase cAMP-activated catalytic subunit beta [K04345; EC 2.7.11.11]
* PTAFR (102773974): platelet activating factor receptor [K04279]
* ORAI3 (102774046): ORAI calcium release-activated calcium modulator 3 [K16058]
* ADCY2 (102774384): adenylate cyclase 2 [K08042; EC 4.6.1.1]
* SLC25A4 (102774608): solute carrier family 25 member 4 [K05863]
* CHRM2 (102774659): cholinergic receptor muscarinic 2 [K04130]
* NFATC4 (102774663): nuclear factor of activated T-cells 4 [K17334]
* ERBB3 (102774755): erb-b2 receptor tyrosine kinase 3 [K05084; EC 2.7.10.1]
* 102774843: guanine nucleotide-binding protein G(s) subunit alpha [K04632]
* PPP3R1 (102774846): protein phosphatase 3 regulatory subunit B, alpha [K06268]
* GRIN2C (102775005): glutamate ionotropic receptor NMDA type subunit 2C [K05211]
* EGFR (102775204): epidermal growth factor receptor [K04361; EC 2.7.10.1]
* ORAI1 (102775355): ORAI calcium release-activated calcium modulator 1 [K16056]
* 102775507: guanine nucleotide-binding protein G(s) subunit alpha [K04632]
* 107181583: putative V-set and immunoglobulin domain-containing-like protein IGHV4OR15-8 [K06856]
* 107182802: putative V-set and immunoglobulin domain-containing-like protein IGHV4OR15-8 [K06856]
* 107184444: T cell receptor alpha chain V region [K10784]
* MRLN (107184986): myoregulin [K22643]

[Compounds on the reference map, across all species]
ATP; NADH; Calcium cation; Diacylglycerol; 3',5'-Cyclic AMP; D-myo-Inositol 1,4,5-trisphosphate; Sodium cation; Sphingosine 1-phosphate; 1-Phosphatidyl-1D-myo-inositol 3,5-bisphosphate; Cyclic ADP-ribose; Nicotinic acid adenine dinucleotide phosphate

[Related pathways]
* MAPK signaling pathway; Phosphatidylinositol signaling system; Apoptosis; Long-term potentiation; Long-term depression
